Polyamine metabolism > polyamine degradation > FAD-dependent polyamine oxidase activities > polyamine oxidase (PAO5)
Medicago truncatula, MapMan bin assignment (PLAZA 5.0)

Identifier: 8.5.2.3
Parent bin: Polyamine metabolism > polyamine degradation > FAD-dependent polyamine oxidase activities

Genes assigned to this bin (1):
- Medtr2g039160
